Fatty acid biosynthesis in Pseudochryseolinea flava

Class: Lipid metabolism. Proteins placed by automatic annotation (unreviewed entries).

Member: beta-ketoacyl-[acyl-carrier-protein] synthase III (EC 2.3.1.180). Genes: fabH (DQQ10_25460, A0A364XUT8), fabH (DQQ10_08515, A0A364Y4I1)
  malonyl-[ACP] + acetyl-CoA + H(+) = 3-oxobutanoyl-[ACP] + CO2 + CoA [RHEA:12080]
Member: 3-oxoacyl-[acyl-carrier-protein] reductase (EC 1.1.1.100). Genes: fabG (DQQ10_00720, A0A364Y858)
  a (3R)-hydroxyacyl-[ACP] + NADP(+) = a 3-oxoacyl-[ACP] + NADPH + H(+) [RHEA:17397]
Member: beta-ketoacyl-[acyl-carrier-protein] synthase I (EC 2.3.1.41); beta-ketoacyl-[acyl-carrier-protein] synthase II (EC 2.3.1.179). Genes: fabF (DQQ10_22685, A0A364XX95), fabF (DQQ10_20125, A0A364XYZ1)
  a fatty acyl-[ACP] + malonyl-[ACP] + H(+) = a 3-oxoacyl-[ACP] + holo-[ACP] + CO2 [RHEA:22836]
  (9Z)-hexadecenoyl-[ACP] + malonyl-[ACP] + H(+) = 3-oxo-(11Z)-octadecenoyl-[ACP] + holo-[ACP] + CO2 [RHEA:55040]
Other members. Genes: acpP (DQQ10_22690, A0A364XX57), acpP (DQQ10_16455, A0A364Y0E7), acpP (DQQ10_09470, A0A364Y530), accB (DQQ10_08525, A0A364Y728)
